Organism: Pseudobdellovibrio exovorus JSS. Proteins placed by automatic annotation (unreviewed entries).

Sub-pathway: UDP-alpha-D-glucuronate from UDP-alpha-D-glucose
Step 1 of 1: UDP-glucose 6-dehydrogenase (EC 1.1.1.22). Genes: A11Q_1477 (M4V8Z5)
  UDP-alpha-D-glucose + 2 NAD(+) + H2O = UDP-alpha-D-glucuronate + 2 NADH + 3 H(+) [RHEA:23596]

Pathway: UDP-alpha-D-glucuronate biosynthesis (nucleotide-sugar biosynthesis) in Pseudobdellovibrio exovorus JSS.
